Organism: Sporormia fimetaria CBS 119925. Proteins placed by automatic annotation (unreviewed entries).

Other members. Genes: M011DRAFT_472370 (A0A6A6UWK6), M011DRAFT_484469 (A0A6A6VJ84)

Pathway: selenocysteinyl-tRNA(Sec) biosynthesis (aminoacyl-trna biosynthesis) in Sporormia fimetaria CBS 119925.
